A KEGG organism pathway
Organism: Faecalibacterium prausnitzii SL3/3 (Prokaryotes > Bacteria > Clostridia > Faecalibacterium)
Projected from a reference pathway through KEGG orthologs, so not all of it need apply to this organism.

Interactions and regulation (reference wiring, genes placed by orthology)
* FPR_03970 [iscS]/FPR_12400 [iscS]/FPR_29750 [iscS] activates FPR_03980 [thiI].

Genes
* FPR_03970: Cysteine sulfinate desulfinase/cysteine desulfurase and related enzymes [K04487; EC 2.8.1.7]
* FPR_12400: Cysteine sulfinate desulfinase/cysteine desulfurase and related enzymes [K04487; EC 2.8.1.7]
* FPR_29750: Cysteine sulfinate desulfinase/cysteine desulfurase and related enzymes [K04487; EC 2.8.1.7]
* FPR_15760: tRNA (5-methylaminomethyl-2-thiouridylate)-methyltransferase [K00566; EC 2.8.1.13]
* FPR_21580: Predicted tRNA(5-methylaminomethyl-2-thiouridylate) methyltransferase, contains the PP-loop ATPase domain [K00566; EC 2.8.1.13]
* FPR_05310: GTP cyclohydrolase subunit MoaA [K03639; EC 4.1.99.22]
* FPR_05320: GTP cyclohydrolase subunit MoaC [K03637; EC 4.6.1.17]
* FPR_05300: molybdenum cofactor synthesis domain [K03831; EC 2.7.7.75]
* FPR_03980: thiazole biosynthesis/tRNA modification protein ThiI [K03151; EC 2.8.1.4]

The pathway described above: Sulfur relay system - Faecalibacterium prausnitzii SL3/3
KEGG pathway fpa04122
Class: Genetic Information Processing > Folding, sorting and degradation

Ubiquitin and ubiquitin-like proteins (Ubls) are signalling messengers that control many cellular functions, such as cell proliferation, apoptosis, and DNA repair. It is suggested that Ub-protein modification evolved from prokaryotic sulfurtransfer systems. Molybdenum cofactor (Moco) and thiamin are sulfur-containing cofactors whose biosynthesis includes a key sulfur transfer step that uses unique sulfur carrier proteins, MoaD and ThiS. Ubiquitin, MoaD, and ThiS are all structurally related proteins whose C-termini are activated through adenylation by homologous E1-like enzymes. s2T biosynthesis may share similar chemistry with Moco and thiamin synthesis. In Saccharomyces cerevisiae, Urm1 and Uba4 function as part of a ubl protein conjugation system, though they have sequence homology to bacterial sulfur-transfer enzymes and the ability to function in sulfur transfer.
